Carbohydrate-active enzymes of one genome, by CAZy family (locus or protein name [GenBank protein]).
Glycoside Hydrolases (GH) in 14 proteins; GlycosylTransferases (GT) in 35 proteins; Carbohydrate Esterases (CE) in 3 proteins; Carbohydrate-Binding Modules (CBM) in 5 proteins

GH3 (1): ABRZ02_01480 (NagZ) [XDJ44998.1]
GH23 (2): ABRZ02_07805 [XDJ43592.1]; ABRZ02_12240 [XDJ44415.1]
GH23+CBM50+CBM50 (1): ABRZ02_09570 [XDJ43908.1]
GH31 (1): ABRZ02_08720 [XDJ43753.1]
GH73 (1): ABRZ02_05655 (FlgJ) [XDJ45767.1]
GH102 (1): ABRZ02_09280 [XDJ43852.1]
GH103 (1): ABRZ02_01400 (MltB) [XDJ44982.1]
GHnc (3): ABRZ02_03650 [XDJ45394.1]; ABRZ02_12775 [XDJ44513.1]; ABRZ02_04195 (MltG) [XDJ45499.1]
GT2 (6): ABRZ02_10160 [XDJ44017.1]; ABRZ02_04630 [XDJ45580.1]; ABRZ02_08030 [XDJ43632.1]; ABRZ02_09470 (PgaC) [XDJ43890.1]; ABRZ02_07435 [XDJ43524.1]; ABRZ02_06155 [XDJ45851.1]
GT2+GTnc (1): ABRZ02_04645 (fragment) [XDJ45583.1]
GT4 (13): ABRZ02_10165 [XDJ44018.1]; ABRZ02_10155 [XDJ44016.1]; ABRZ02_10220 [XDJ44029.1]; ABRZ02_06145 [XDJ45849.1]; ABRZ02_08530 [XDJ46088.1]; ABRZ02_06165 [XDJ45853.1]; ABRZ02_06140 [XDJ45848.1]; ABRZ02_10215 [XDJ44028.1]; ABRZ02_08545 [XDJ46089.1]; ABRZ02_08540 [XDJ43723.1]; ABRZ02_10235 [XDJ44032.1]; ABRZ02_10200 [XDJ44025.1]; ABRZ02_11975 [XDJ44364.1]
GT9 (2): ABRZ02_06130 (fragment) [XDJ46064.1]; ABRZ02_11985 (WaaC) [XDJ44366.1]
GT19 (1): ABRZ02_04125 (LpxB) [XDJ45485.1]
GT25 (1): ABRZ02_06170 [XDJ45854.1]
GT28 (1): ABRZ02_08800 (MurG) [XDJ43769.1]
GT30 (1): ABRZ02_11990 [XDJ44367.1]
GT51 (2): ABRZ02_11790 [XDJ44331.1]; ABRZ02_09755 (MtgA) [XDJ43943.1]
GT104 (1): ABRZ02_06830 (EarP) [XDJ46072.1]
GT107+GT107 (1): ABRZ02_02230 [XDJ45133.1]
GT119 (2): ABRZ02_08805 (FtsW) [XDJ43770.1]; ABRZ02_09910 (RodA) [XDJ43973.1]
GT121 (1): ABRZ02_10375 [XDJ44060.1]
GTnc (1): ABRZ02_10255 (PseG) [XDJ44036.1]
CE4 (1): ABRZ02_02395 (PuuE) [XDJ45164.1]
CE4+GH153 (1): ABRZ02_09465 (PgaB) [XDJ43889.1]
CE11 (1): ABRZ02_08770 (LpxC) [XDJ43763.1]
CBM48+GH13 (2): ABRZ02_05120 (GlgB) [XDJ45668.1]; ABRZ02_05115 (GlgX) [XDJ45667.1]
CBM50 (2): ABRZ02_06720 [XDJ45954.1]; ABRZ02_02865 [XDJ45246.1]

Name of this entry: Castellaniella ginsengisoli 153271.